Pathway: Methane metabolism - Cronobacter muytjensii
KEGG pathway cmw00680
Organism: Cronobacter muytjensii (Prokaryotes > Bacteria > Enterobacteria > Cronobacter)
Projected from a reference pathway through KEGG orthologs, so not all of it need apply to this organism.
Class: Metabolism > Energy metabolism

Methane is metabolized principally by methanotrophs and methanogens in the global carbon cycle. Methanotrophs consume methane as the only source of carbon, while methanogens produce methane as a metabolic byproduct. Methylotrophs, which are microorganisms that can obtain energy for growth by oxidizing one-carbon compounds, such as methanol and methane, are situated between methanotrophs and methanogens. Methanogens can obtain energy for growth by converting a limited number of substrates to methane under anaerobic conditions. Three types of methanogenic pathways are known: CO2 to methane, methanol to methane, and acetate to methane. Methanogens use 2-mercaptoethanesulfonate (CoM; coenzyme M) as the terminal methyl carrier in methanogenesis and have four enzymes for CoM biosynthesis. Coenzyme B-Coenzyme M heterodisulfide reductase (Hdr), requiring for the final reaction steps of methanogenic pathway, is divided into two types: cytoplasmic HdrABC in most methanogens and membrane-bound HdrED in Methanosarcina species. In methanotrophs and methyltrophs methane is oxidized to form formaldehyde, which is at the diverging point for further oxidation to CO2 for energy source and assimilation for biosynthesis. There are three pathways that convert formaldehyde to C2 or C3 compounds: serine pathway, ribulose monophosphate pathway, and xylulose monophosphate pathway. The first two pathways are found in prokaryotes and the third is found in yeast. As a special case of methylotrophs, various amines can be used as carbon sources in trimethylamine metabolism.

Serine biosynthesis, glycerate-3P => serine (module M00020, complete in this genome)
(1) 3-Phospho-D-glycerate => 3-Phosphonooxypyruvate. 3-Phospho-D-glycerate + NAD+ <=> 3-Phosphonooxypyruvate + NADH + H+ (R01513, EC 1.1.1.95). Catalysed by D-3-phosphoglycerate dehydrogenase / 2-oxoglutarate reductase: AFK63_02265.
(2) 3-Phosphonooxypyruvate => O-Phospho-L-serine. O-Phospho-L-serine + 2-Oxoglutarate <=> 3-Phosphonooxypyruvate + L-Glutamate (R04173, EC 2.6.1.52). Catalysed by phosphoserine aminotransferase: AFK63_11650.
(3) O-Phospho-L-serine => L-Serine. O-Phospho-L-serine + H2O <=> L-Serine + Orthophosphate (R00582, EC 3.1.3.3). Catalysed by phosphoserine phosphatase: serB (AFK63_15490).

Formaldehyde assimilation, xylulose monophosphate pathway (module M00344, partly present)
(1) Formaldehyde => Glycerone. Reaction R01440. No gene is listed for this step.
(2) Glycerone => Glycerone phosphate. Reaction R01011. No gene is listed for this step.
(3) Glycerone phosphate <=> D-Fructose 1,6-bisphosphate. D-Fructose 1,6-bisphosphate <=> Glycerone phosphate + D-Glyceraldehyde 3-phosphate (R01068, EC 4.1.2.13). Catalysed by fructose-bisphosphate aldolase, class II: AFK63_02235; fructose-bisphosphate aldolase, class I: AFK63_05265.
(4) D-Fructose 1,6-bisphosphate => D-Fructose 6-phosphate. D-Fructose 1,6-bisphosphate + H2O <=> D-Fructose 6-phosphate + Orthophosphate (R00762, EC 3.1.3.11). Catalysed by fructose-1,6-bisphosphatase II: AFK63_17880; fructose-1,6-bisphosphatase I: AFK63_01475.

Further reactions
Glycine => L-Serine. 5,10-Methylenetetrahydrofolate + Glycine + H2O <=> Tetrahydrofolate + L-Serine (R00945, EC 2.1.2.1). Catalysed by glycine hydroxymethyltransferase: AFK63_03470.
2-Phospho-D-glycerate <=> Phosphoenolpyruvate. 2-Phospho-D-glycerate <=> Phosphoenolpyruvate + H2O (R00658, EC 4.2.1.11). Catalysed by enolase 1/2/3: eno (AFK63_02735).
Phosphoenolpyruvate => Oxaloacetate. Orthophosphate + Oxaloacetate <=> H2O + Phosphoenolpyruvate + CO2 (R00345, EC 4.1.1.31). Catalysed by phosphoenolpyruvate carboxylase: AFK63_17560.
Oxaloacetate => (S)-Malate. (S)-Malate + NAD+ <=> Oxaloacetate + NADH + H+ (R00342, EC 1.1.1.37). Catalysed by malate dehydrogenase: AFK63_16635.
Acetate <=> Acetyl phosphate. ATP + Acetate <=> ADP + Acetyl phosphate (R00315, EC 2.7.2.1). Catalysed by acetate kinase: AFK63_04570.
Acetyl phosphate <=> Acetyl-CoA. Acetyl-CoA + Orthophosphate <=> CoA + Acetyl phosphate (R00230, EC 2.3.1.8). Catalysed by phosphate acetyltransferase: AFK63_04565.
Acetate <=> Acetyl-CoA. ATP + Acetate + CoA <=> AMP + Diphosphate + Acetyl-CoA (R00235, EC 6.2.1.1). Catalysed by acetyl-CoA synthetase: AFK63_00935.
(2R)-3-Sulfolactate => 3-Sulfopyruvate. (2R)-3-Sulfolactate + NAD+ <=> 3-Sulfopyruvate + NADH + H+ (R07136, EC 1.1.1.37). Catalysed by malate dehydrogenase: AFK63_16635.
D-Fructose 6-phosphate => D-Fructose 1,6-bisphosphate. ATP + D-Fructose 6-phosphate <=> ADP + D-Fructose 1,6-bisphosphate (R00756, EC 2.7.1.11). Catalysed by 6-phosphofructokinase 1: AFK63_19070; 6-phosphofructokinase 2: AFK63_10100.
L-Serine => 5,10-Methylenetetrahydromethanopterin. L-Serine + 5,6,7,8-Tetrahydromethanopterin <=> 5,10-Methylenetetrahydromethanopterin + Glycine + H2O (R09099, EC 2.1.2.1). Catalysed by glycine hydroxymethyltransferase: AFK63_03470.
2-Phospho-D-glycerate <=> 3-Phospho-D-glycerate (R01518, EC 5.4.2.11, 5.4.2.12). Catalysed by 2,3-bisphosphoglycerate-dependent phosphoglycerate mutase: gpmA (AFK63_12415); 2,3-bisphosphoglycerate-independent phosphoglycerate mutase: AFK63_19015; 2,3-bisphosphoglycerate-dependent phosphoglycerate mutase: AFK63_15400.
Formate => CO2. Formate + NAD+ <=> H+ + CO2 + NADH (R00519, EC 1.17.1.9). Catalysed by formate dehydrogenase major subunit: AFK63_17795, AFK63_17800; formate dehydrogenase iron-sulfur subunit: AFK63_17805; formate dehydrogenase subunit gamma: AFK63_17810.
CO2 => Formate. CO2 + Hydrogen <=> Formate (R12754, EC 1.17.98.5). Catalysed by formate dehydrogenase (hydrogenase) / hydrogen-dependent carbon dioxide reductase: AFK63_09750, AFK63_09755, AFK63_09770.
Pyruvate => Phosphoenolpyruvate. ATP + Pyruvate + H2O <=> AMP + Phosphoenolpyruvate + Orthophosphate (R00199, EC 2.7.9.2). Catalysed by pyruvate, water dikinase: AFK63_09970.
S-(Hydroxymethyl)glutathione => S-Formylglutathione. S-(Hydroxymethyl)glutathione + NAD+ <=> S-Formylglutathione + NADH + H+ (R06983, EC 1.1.1.284). Catalysed by S-(hydroxymethyl)glutathione dehydrogenase / alcohol dehydrogenase: AFK63_08320.
S-Formylglutathione => Formate. S-Formylglutathione + H2O <=> Formate + Glutathione (R00527, EC 3.1.2.12). Catalysed by S-formylglutathione hydrolase: AFK63_05055.

Compounds on the reference map, across all species
CO2; Pyruvate; Acetyl-CoA; Acetate; Oxaloacetate; Glycine; Glyoxylate; Formate; L-Serine; Formaldehyde; Phosphoenolpyruvate; L-Tyrosine; D-Fructose 6-phosphate; Tetrahydrofolate; Glycerone phosphate; D-Glyceraldehyde 3-phosphate; Methanol; 5,10-Methylenetetrahydrofolate; (S)-Malate; Hydroxypyruvate; Glycerone; 3-Phospho-D-glycerate; D-Ribulose 5-phosphate; Methylamine; Acetyl phosphate; D-Xylulose 5-phosphate; CO; D-Glycerate; 2-Oxoadipate; D-Fructose 1,6-bisphosphate; Tyramine; Dimethylamine; Trimethylamine; Sulfoacetaldehyde; 2-Phospho-D-glycerate; Methanofuran; Coenzyme F420; Formylmethanofuran; O-Phospho-L-serine; S-Formylglutathione; N-Methyl-L-glutamate; Reduced coenzyme F420; Trimethylamine N-oxide; 5,6,7,8-Tetrahydromethanopterin; 5-Formyl-5,6,7,8-tetrahydromethanopterin; Methane; 3-Phosphonooxypyruvate; Coenzyme M; 2-(Methylthio)ethanesulfonate; 5,10-Methenyltetrahydromethanopterin; L-Malyl-CoA; 5,10-Methylenetetrahydromethanopterin; 5-Methyl-5,6,7,8-tetrahydromethanopterin; Coenzyme B; 5-Amino-6-(1-D-ribitylamino)uracil; Coenzyme M 7-mercaptoheptanoylthreonine-phosphate heterodisulfide; 3-Sulfopyruvate; D-arabino-Hex-3-ulose 6-phosphate; (2R)-O-Phospho-3-sulfolactate; (2R)-3-Sulfolactate; S-(Hydroxymethyl)glutathione; (R)-(Homo)2-citrate; 2-Oxopimelate; 2-Oxosuberate; 7-Oxoheptanoic acid; 7-Mercaptoheptanoic acid; 7-Mercaptoheptanoylthreonine; (-)-threo-Iso(homo)2-citrate; (R)-(Homo)3-citrate; (-)-threo-Iso(homo)3-citrate; 5-Methyl-H4SPT; Tetrahydrosarcinapterin; Coenzyme F420-3; Coenzyme F420-1; Coenzyme F420-0; 7,8-Didemethyl-8-hydroxy-5-deazariboflavin; (2S)-Lactyl-2-diphospho-5'-guanosine; (2S)-2-Phospholactate; cis-(Homo)2-aconitate; cis-(Homo)3-aconitate; gamma-Glutamyltyramine; (5-Formylfuran-3-yl)methyl phosphate; [5-(Aminomethyl)furan-3-yl]methyl phosphate; [5-(Aminomethyl)furan-3-yl]methyl diphosphate; (4-{4-[2-(gamma-L-Glutamylamino)ethyl]phenoxymethyl}furan-2-yl)methanamine; 5-Amino-5-(4-hydroxybenzyl)-6-(D-ribitylimino)-5,6-dihydrouracil; Dehydro coenzyme F420-0; Enolpyruvoyl-2-diphospho-5'-guanosine

Modules complete in this genome
Serine biosynthesis, glycerate-3P => serine (M00020)

Related pathways
Glycolysis / Gluconeogenesis; Pentose phosphate pathway; Glycine, serine and threonine metabolism; Lysine biosynthesis; Glyoxylate and dicarboxylate metabolism; Other carbon fixation pathways; Riboflavin metabolism; Folate biosynthesis; Nitrogen metabolism; Sulfur metabolism
